One subsystem of 16bestgem Pythium ultimum, a genome-scale metabolic model of Globisporangium ultimum: 6 reactions and 4 genes.

- a (3R)-3-hydroxy-15-methylhexanoyl-[acp] + UDP-3-O-[(3R)-3-hydroxy-13-methyltetradecanoyl]-α-D-glucosamine → UDP-2-N-[(3R)-3-hydroxy-15-methylhexadecanoyl]-3-O-[(3R)-3-hydroxy-13-methyltetradecanoyl]-α-D-glucosamine + a soluble [acyl-carrier protein] + H+ in the cytosol. RXN-22241, encoded by PYU1_T001971.
- lipid X (P. gingivalis) + UDP-2-N-[(3R)-3-hydroxy-15-methylhexadecanoyl]-3-O-[(3R)-3-hydroxy-13-methyltetradecanoyl]-α-D-glucosamine → lipid A disaccharide (P. gingivalis) + UDP + H+ in the cytosol. RXN-22237, encoded by PYU1_T006099.
- lipid A disaccharide (P. gingivalis) + ATP → lipid IVA (P. gingivalis) + ADP + H+ in the cytosol. RXN-22238, encoded by PYU1_T003677.
- UDP-N-acetyl-α-D-glucosamine + a (3R)-3-hydroxy-13-methyltetradecanoyl-[acp] → UDP-3-O-[(3R)-3-hydroxy-13-methyltetradecanoyl]-N-acetyl-α-D-glucosamine + a soluble [acyl-carrier protein] in the cytosol. RXN-22244, encoded by PYU1_T014069.
- a (3R)-3-hydroxy-15-methylhexanoyl-[acp] + UDP-3-O-[(3R)-3-hydroxy-hexadecanoyl]-α-D-glucosamine → UDP-2-N-[(3R)-3-hydroxy-16-methylhexadecanoyl]-3-O-[(3R)-3-hydroxyhexadecanoyl]-α-D-glucosamine + a soluble [acyl-carrier protein] + H+ in the cytosol. RXN-22245, encoded by PYU1_T001971.
- (3R)-3-hydroxyhexadecanoyl-[acp] + UDP-N-acetyl-α-D-glucosamine → UDP-3-O-[(3R)-3-hydroxyhexanoyl]-N-acetyl-α-D-glucosamine + a soluble [acyl-carrier protein] in the cytosol. RXN-22246, encoded by PYU1_T014069.

Subsystem: lipid IVA biosynthesis (P. gingivalis)